Carotenoid biosynthesis - Paracoccidioides brasiliensis
KEGG pathway pbn00906
Organism: Paracoccidioides brasiliensis (Eukaryotes > Fungi > Ascomycetes > Eurotiomycetes)
Derived from the reference map by orthology, which does not show that the pathway is active here.
Class: Metabolism > Metabolism of terpenoids and polyketides

Neurosporaxanthin biosynthesis, fungi, lycopene => neurosporaxanthin (module M01042, partly present)
Step 1: Lycopene => 3,4-Dehydrolycopene. Reaction R07518. No gene is listed for this step.
Step 2: 3,4-Dehydrolycopene => Torulene. Reaction R10508. No gene is listed for this step.
Step 3: Torulene => 4'-Apo-beta,psi-caroten-4'-al. Torulene + Oxygen <=> 4'-Apo-beta,psi-caroten-4'-al + 3-Methyl-2-butenal (R09782, EC 1.13.11.59). Catalysed by torulene dioxygenase: PADG_06579.
Step 4: 4'-Apo-beta,psi-caroten-4'-al => Neurosporaxanthin. 4'-Apo-beta,psi-caroten-4'-al + NAD+ + H2O <=> Neurosporaxanthin + NADH + H+ (R09783, EC 1.2.1.82). Catalysed by beta-apo-4'-carotenal oxygenase: PADG_01495.
